Methylamine degradation in Corynebacterium stationis

Class: One-carbon metabolism. Proteins placed by automatic annotation (unreviewed entries).

Other members. Genes: AYJ05_11210 (A0A0X8VIV9)
